Amino acids and related molecules in Flavobacterium degerlachei DSM 15718
Subsystem of EMBL GEMs Flavobacterium degerlachei DSM 15718, a genome-scale metabolic model of Flavobacterium degerlachei DSM 15718. It holds 14 reactions and 9 genes.
The model file names no subsystems; reactions are grouped by the subsystem or pathway that their identifiers have in BiGG, VMH, KEGG or MetaCyc, so a group may be only a fragment of its pathway.

reaction | equation | compartment | EC | gene rule | PMID
APATi: Tetrahydrodipicolinate acetyltransferase | Acetyl-CoA + H2O + 2,3,4,5-Tetrahydrodipicolinate → CoA + N Acetyl L 2 amino 6 oxopimelate | cytosol | 2.3.1.-, 2.3.1.89 | WP_091434247.1 | -
APTA1i: Acetyl L L diaminopimelate aminotransferase | L-Glutamate + N Acetyl L 2 amino 6 oxopimelate → 2-Oxoglutarate + N6 Acetyl LL 2 6 diaminopimelate | cytosol | - | - | -
ADPDA: N6 acetyl LL 2 6 diaminoheptanedioate amidohydrolase | H2O + N6 Acetyl LL 2 6 diaminopimelate ⇌ LL-2,6-Diaminoheptanedioate + Acetate | cytosol | - | WP_091430206.1 | -
ARGN_1: Arginase | L-Arginine + H2O → Urea + L Ornithine | cytosol | 3.5.3.1 | WP_091431940.1 | -
OCBT_1: Ornithine carbamoyltransferase | Carbamoyl phosphate + L Ornithine ⇌ L-Citrulline + H+ + Phosphate | cytosol | 2.1.3.3 | - | -
DHAD3: Dihydroxy acid dehydratase  2 3 dihydroxy 3 methylpentanoate | (R)-2,3-Dihydroxy-3-methylpentanoate → H2O + R 2 Oxo 3 methylpentanoate | cytosol | - | - | -
ILEDHr: Isoleucine dehydrogenase | H2O + L-Isoleucine + NAD+ ⇌ H+ + NADH + Ammonium + R 2 Oxo 3 methylpentanoate | cytosol | 1.4.1.20, 1.4.1.9 | WP_091434083.1 | -
IG3PS_1: Imidazole glycerol 3 phosphate synthase | L-Glutamine + 5-[(5-phospho-1-deoxyribulos-1-ylamino)methylideneamino]-1-(5-phosphoribosyl)imidazole-4-carboxamide → 5-Amino-1-(5-Phospho-D-ribosyl)imidazole-4-carboxamide + D-erythro-1-(Imidazol-4-yl)glycerol 3-phosphate + L-Glutamate + 2 H+ | cytosol | 2.4.2.-, 4.1.3.-, 4.3.2. | WP_091429893.1 | -
IZPN_1: Imidazolonepropionase | H2O + 4-Imidazolone-5-propanoate → N-Formimidoyl-L-glutamate | cytosol | 3.5.2, 3.5.2.7 | WP_091434855.1 | -
MMSDHir: Methylmalonate semialdehyde dehydrogenase  acylating | CoA + NAD+ + S Methylmalonate semialdehyde → CO2 + NADH + Propanoyl-CoA | cytosol | - | - | -
PRAMPC_1: Phosphoribosyl AMP cyclohydrolase | H+ + H2O + 1-(5-Phosphoribosyl)-AMP → 1-(5-Phosphoribosyl)-5-[(5-phosphoribosylamino)methylideneamino]imidazole-4-carboxamide | cytosol | 3.5.4.19 | WP_091429891.1 | -
TRPAS1: Tryptophanase  L cysteine | L-Cysteine + H2O → H+ + Hydrogen sulfide + Ammonium + Pyruvate | cytosol | 4.4.1.1, 4.4.1.28, 4.4.1.8 | WP_091428997.1 | -
METSR_S1: L methionine S oxide reductase  trdrd | Reduced thioredoxin + L Methionine S oxide → H2O + L-Methionine + Oxidized thioredoxin | cytosol | 1.8.4.13, 1.8.4.14 | WP_091429574.1 | -
METSR_S2: L methionine S oxide reductase  H2O2 | Hydrogen peroxide + L-Methionine → H2O + L Methionine S oxide | cytosol | - | WP_091429574.1 | -